# Porphyrin metabolism - Allofrancisella frigidaquae
KEGG pathway afri00860
Organism: Allofrancisella frigidaquae (Prokaryotes > Bacteria > other Gammaproteobacteria > Allofrancisella)
The steps and any description are KEGG's general ones. This genome's genes are matched to them by orthology.
Only part of this genome's gene assignments is listed here.
Class: Metabolism > Metabolism of cofactors and vitamins

[Heme biosynthesis, plants and bacteria, glutamate => heme (module M00121, partly present)]
(1) L-Glutamate => L-Glutamyl-tRNA(Glu). tRNA(Glu) + L-Glutamate + ATP <=> L-Glutamyl-tRNA(Glu) + Diphosphate + AMP (R05578, EC 6.1.1.17). Catalysed by glutamyl-tRNA synthetase: gltX (E3E15_00870).
(2) L-Glutamyl-tRNA(Glu) => (S)-4-Amino-5-oxopentanoate. L-Glutamyl-tRNA(Glu) + NADPH + H+ <=> (S)-4-Amino-5-oxopentanoate + tRNA(Glu) + NADP+ (R04109, EC 1.2.1.70). Catalysed by glutamyl-tRNA reductase: E3E15_06320.
(3) (S)-4-Amino-5-oxopentanoate => 5-Aminolevulinate. 5-Aminolevulinate <=> (S)-4-Amino-5-oxopentanoate (R02272, EC 5.4.3.8). Catalysed by glutamate-1-semialdehyde 2,1-aminomutase: hemL (E3E15_04060).
(4) 5-Aminolevulinate => Porphobilinogen. 2 5-Aminolevulinate <=> Porphobilinogen + 2 H2O (R00036, EC 4.2.1.24). Catalysed by porphobilinogen synthase: hemB (E3E15_05310).
(5) Porphobilinogen => Hydroxymethylbilane. 4 Porphobilinogen + H2O <=> Hydroxymethylbilane + 4 Ammonia (R00084, EC 2.5.1.61). Catalysed by hydroxymethylbilane synthase: hemC (E3E15_00065).
(6) Hydroxymethylbilane => Uroporphyrinogen III. Hydroxymethylbilane <=> Uroporphyrinogen III + H2O (R03165, EC 4.2.1.75). Catalysed by uroporphyrinogen-III synthase: E3E15_02130.
(7) Uroporphyrinogen III => Coproporphyrinogen III. Uroporphyrinogen III <=> Coproporphyrinogen III + 4 CO2 (R03197, EC 4.1.1.37). Catalysed by uroporphyrinogen decarboxylase: E3E15_00765.
(8) Coproporphyrinogen III => Protoporphyrinogen IX. Coproporphyrinogen III + Oxygen <=> Protoporphyrinogen IX + 2 CO2 + 2 H2O (R03220, EC 1.3.3.3). Catalysed by coproporphyrinogen III oxidase: hemF (E3E15_04655).
(9) Protoporphyrinogen IX => Protoporphyrin. Reaction R03222 or R09489 or R12605.
(10) Protoporphyrin => Heme. Protoporphyrin + Fe2+ <=> Heme + 2 H+ (R00310, EC 4.98.1.1). Catalysed by protoporphyrin/coproporphyrin ferrochelatase: E3E15_03705.

[Further reactions]
* Coproporphyrin III => Fe-coproporphyrin III. Fe-coproporphyrin III + 2 H+ <=> Coproporphyrin III + Fe2+ (R11329, EC 4.99.1.9). Catalysed by protoporphyrin/coproporphyrin ferrochelatase: E3E15_03705.
* Uroporphyrinogen I => Coproporphyrinogen I. Uroporphyrinogen I <=> Coproporphyrinogen I + 4 CO2 (R04972, EC 4.1.1.37). Catalysed by uroporphyrinogen decarboxylase: E3E15_00765.
* Heme => Heme O. Heme + H2O + trans,trans-Farnesyl diphosphate <=> Heme O + Diphosphate (R07411, EC 2.5.1.141). Catalysed by heme o synthase: cyoE (E3E15_07540).
